Enzyme classification > EC_1 oxidoreductases > EC_1.13 oxidoreductase acting on single donor with incorporation of molecular oxygen (oxygenase)
Zoysia japonica ssp. nagirizaki, MapMan bin assignment (PLAZA 5.0)

Identifier: 50.1.12
Parent bin: Enzyme classification > EC_1 oxidoreductases

Genes assigned to this bin (16):
Zjn_sc00069.1.g01540.1.sm.mkhc Zjn_sc02394.1.g00010.1.am.mk Zjn_sc00069.1.g01560.1.am.mk Zjn_sc00006.1.g02230.1.sm.mkhc Zjn_sc00032.1.g00730.1.am.mk Zjn_sc00014.1.g01160.1.sm.mkhc Zjn_sc00034.1.g04590.1.am.mk Zjn_sc00003.1.g00920.1.am.mk Zjn_sc00075.1.g00370.1.sm.mk Zjn_sc00003.1.g10690.1.sm.mkhc Zjn_sc00009.1.g03910.1.sm.mkhc Zjn_sc00006.1.g02240.1.sm.mk Zjn_sc00075.1.g00380.1.sm.mk Zjn_sc00051.1.g02080.1.am.mk Zjn_sc00343.1.g00010.1.sm.mkhc Zjn_sc00014.1.g01110.1.sm.mkhc
